A KEGG organism pathway
Organism: Prochlorococcus marinus MIT 9303 (Prokaryotes > Bacteria > Cyanobacteriota > Prochlorococcus)
Genes are placed on KEGG's reference pathway by orthology. The organism may not use every step.

[Genes]
  fadD (P9303_21391): putative long-chain-fatty-acid--CoA ligase [K01897; EC 6.2.1.3]
  spt (P9303_16451): serine:pyruvate/alanine:glyoxylate aminotransferase [K00830; EC 2.6.1.44, 2.6.1.45, 2.6.1.51]
  icd (P9303_25761): Isocitrate dehydrogenase [K00031; EC 1.1.1.42]

Name of this pathway: Peroxisome - Prochlorococcus marinus MIT 9303
KEGG pathway pmf04146
Class: Cellular Processes > Transport and catabolism
